One subsystem of EMBL GEMs Paracoccus aminophilus JCM 7686, a genome-scale metabolic model of Paracoccus aminophilus JCM 7686: 11 reactions and 22 genes.
The model file names no subsystems; reactions are grouped by the subsystem or pathway that their identifiers have in BiGG, VMH, KEGG or MetaCyc, so a group may be only a fragment of its pathway.

- Cys-Gly + H2O => L-Cysteine + Glycine in the cytosol. Alanyl aminopeptidase (cys-gly) (EC 3.4.13.18), encoded by WP_020950368.1 or WP_020951936.1 or WP_041527561.1.
- O-Acetyl-L-serine + Reduced thioredoxin + Thiosulfate <=> Acetate + L-Cysteine + H+ + Sulfite + Oxidized thioredoxin in the cytosol. Cysteine synthase  Thiosulfate (EC 2.5.1.47, 2.5.1.49, 4.2.99.8), no gene assigned.
- L-Cysteine + H2O => Hydrogen sulfide + Ammonium + Pyruvate in the cytosol. Cysteine Desulfhydrase (EC 4.4.1.8), encoded by WP_020952231.1 or WP_020952258.1.
- O-Acetyl-L-serine + Hydrogen sulfide => Acetate + L-Cysteine + H+ in the cytosol. Cysteine synthase (EC 2.5.1.65), encoded by WP_020949590.1 or WP_020953023.1 or WP_041527139.1.
- ATP + GTP + H2O + Sulfate => Adenosine 5'-phosphosulfate + GDP + Phosphate + Diphosphate in the cytosol. Sulfate adenyltransferase (EC 2.7.7.4), encoded by WP_020951885.1 or (WP_020951592.1 and WP_020953140.1) or (WP_020953140.1 and WP_041528365.1).
- Adenosine 5'-phosphosulfate + ATP => ADP + H+ + 3'-Phosphoadenylyl sulfate in the cytosol. Adenylyl-sulfate kinase (EC 2.7.1.25), encoded by WP_020948822.1.
- 3'-Phosphoadenylyl sulfate + Reduced thioredoxin => 2 H+ + Adenosine 3',5'-bisphosphate + Sulfite + Oxidized thioredoxin in the cytosol. Phosphoadenylyl-sulfate reductase (thioredoxin) (EC 1.8.4.8), encoded by WP_020952109.1 or WP_041527072.1.
- H2O + Adenosine 3',5'-bisphosphate => AMP + Phosphate in the cytosol. 3',5'-bisphosphate nucleotidase (EC 3.1.3.7), encoded by WP_020951707.1 or WP_020951962.1.
- Glutaredoxin (reduced) + 3'-Phosphoadenylyl sulfate => Glutaredoxin (oxidized) + 2 H+ + Adenosine 3',5'-bisphosphate + Sulfite in the cytosol. Phosphoadenylyl-sulfate reductase (glutaredoxin) (EC 1.8.4.8), encoded by WP_020951662.1.
- Acetyl-CoA + L-Serine <=> O-Acetyl-L-serine + Coenzyme A in the cytosol. Serine O-acetyltransferase (EC 2.3.1.30), encoded by WP_020949357.1 or WP_020952846.1 or WP_051201622.1.
- O-Acetyl-L-serine + Thiosulfate => Acetate + S-Sulfo-L-cysteine in the cytosol. O-acetyl-L-serine sulfhydrylase (EC 2.5.1.47), encoded by WP_020950517.1.

Subsystem: Cysteine Metabolism